CDP-diacylglycerol biosynthesis in Bacillus benzoevorans

Class: Phospholipid metabolism. Proteins placed by automatic annotation (unreviewed entries).

Sub-pathway: CDP-diacylglycerol from sn-glycerol 3-phosphate
Step 3 of 3: phosphatidate cytidylyltransferase (EC 2.7.7.41). Genes: HNR53_000462 (A0A7X0HNC0)
  a 1,2-diacyl-sn-glycero-3-phosphate + CTP + H(+) = a CDP-1,2-diacyl-sn-glycerol + diphosphate [RHEA:16229]
